A KEGG organism pathway
Organism: Clostridium gelidum (Prokaryotes > Bacteria > Clostridia > Clostridium)
Derived from the reference map by orthology, which does not show that the pathway is active here.

## Reaction sequence 1 (genes listed for only part of it)
Step 1: Pyruvate => (R)-2-Methylmalate. Reaction R07399. No gene is listed for this step.
Step 2: (R)-2-Methylmalate <=> 2-Methylmaleate. (R)-2-Methylmalate <=> 2-Methylmaleate + H2O (R03896, EC 4.2.1.35). Catalysed by 3-isopropylmalate/(R)-2-methylmalate dehydratase large subunit: leuC (psyc5s11_02390); 3-isopropylmalate/(R)-2-methylmalate dehydratase small subunit: leuD (psyc5s11_02400).
Step 3: 2-Methylmaleate <=> D-erythro-3-Methylmalate. 2-Methylmaleate + H2O <=> D-erythro-3-Methylmalate (R03898, EC 4.2.1.35). Catalysed by 3-isopropylmalate/(R)-2-methylmalate dehydratase large subunit: leuC; 3-isopropylmalate/(R)-2-methylmalate dehydratase small subunit: leuD.
Step 4: D-erythro-3-Methylmalate <=> 2-Oxobutanoate. 2-Oxobutanoate + CO2 + NADH + H+ <=> D-erythro-3-Methylmalate + NAD+ (R00994, EC 1.1.1.85). Catalysed by 3-isopropylmalate dehydrogenase: leuB (psyc5s11_02410).

## Further reactions
* Pyruvate => (S)-2-Acetolactate. (S)-2-Acetolactate + CO2 <=> 2 Pyruvate (R00226, EC 2.2.1.6). Catalysed by acetolactate synthase I/II/III large subunit: ilvB_1 (psyc5s11_02420), ilvB_2 (psyc5s11_28210), psyc5s11_19910; acetolactate synthase I/III small subunit: psyc5s11_02370, psyc5s11_28220.

This pathway is C5-Branched dibasic acid metabolism - Clostridium gelidum.
KEGG pathway cgel00660
Class: Metabolism > Carbohydrate metabolism
